Trehalose degradation II

Organism: Lupinus angustifolius
Source: Plant Reactome R-LAN-1119601; GO: trehalose catabolic process (GO:0005993)

Inferred computationally, by protein orthology, from the curated rice pathway; names of forms and residue numbers follow that pathway's proteins.

Parent pathway: Carbohydrate metabolism

Steps in order:

Step 1. alpha,alpha-trehalase
Equation: H2O + alpha,alpha'-trehalose → 2 beta-D-glucose
Takes place in: cytosol
Catalysed by: LOC109349887, alpha,alpha-trehalase activity (EC 3.2.1.28)
Where:
  beta-D-glucose = D-glucopyranose
Followed by: step 2

Step 2. Glucokinase
Equation: beta-D-glucose + ATP → beta-D-glucose-6-phosphate + ADP + H+
Takes place in: cytosol
Catalysed by: glucokinase, glucokinase activity (EC 2.7.1.2)
Where:
  glucokinase = any of Homologues of hexokinase 3 (LOC_OS01G71320), Homologues of LOC_Os07g09890
  Homologues of hexokinase 3 (LOC_OS01G71320) = any of LOC109331972, LOC109348585
  Homologues of LOC_Os07g09890 = any of TanjilG_08420, LOC109358872

Genes (5): LOC109331972, LOC109348585, LOC109349887, LOC109358872, TanjilG_08420